L-isoleucine biosynthesis in Bifidobacterium cebidarum

Class: Amino-acid biosynthesis. Proteins placed by automatic annotation (unreviewed entries).

Sub-pathway: 2-oxobutanoate from L-threonine
Step 1 of 1: threonine ammonia-lyase (EC 4.3.1.19). Genes: F7D08_1792 (A0A6I1GM52)
  L-threonine = 2-oxobutanoate + NH4(+) [RHEA:22108]

Sub-pathway: L-isoleucine from 2-oxobutanoate
Step 1 of 4: acetolactate synthase (EC 2.2.1.6). Genes: F7D08_1226 (A0A6I1GFM9), F7D08_1225 (A0A6I1GJX8)
  2 pyruvate + H(+) = (2S)-2-acetolactate + CO2 [RHEA:25249]
Step 2 of 4: ketol-acid reductoisomerase (NADP(+)) (EC 1.1.1.86); ketol-acid reductoisomerase [NAD(P)(+)] (EC 1.1.1.383). Genes: ilvC (F7D08_0583, A0A6I1GHJ2), ilvC (F7D08_0582, A0A6I1GLG6)
  (2R)-2,3-dihydroxy-3-methylbutanoate + NADP(+) = (2S)-2-acetolactate + NADPH + H(+) [RHEA:22068]
  (2R,3R)-2,3-dihydroxy-3-methylpentanoate + NADP(+) = (S)-2-ethyl-2-hydroxy-3-oxobutanoate + NADPH + H(+) [RHEA:13493]
Step 3 of 4: dihydroxy-acid dehydratase (EC 4.2.1.9). Genes: ilvD (F7D08_0056, A0A6I1GHE8)
  (2R,3R)-2,3-dihydroxy-3-methylpentanoate = (S)-3-methyl-2-oxopentanoate + H2O [RHEA:27694]
  (2R)-2,3-dihydroxy-3-methylbutanoate = 3-methyl-2-oxobutanoate + H2O [RHEA:24809]
Step 4 of 4: branched-chain-amino-acid transaminase (EC 2.6.1.42). Genes: F7D08_0707 (A0A6I1GKG6)
  L-isoleucine + 2-oxoglutarate = (S)-3-methyl-2-oxopentanoate + L-glutamate [RHEA:24801]
  L-valine + 2-oxoglutarate = 3-methyl-2-oxobutanoate + L-glutamate [RHEA:24813]
  L-leucine + 2-oxoglutarate = 4-methyl-2-oxopentanoate + L-glutamate [RHEA:18321]
